Purine biosynthesis in Phyllobacterium zundukense Tri-48 RCAM 03910

Genome GCF_002764115.1 (Alphaproteobacteria); 17 of 20 orthologous groups present.

- PurF, Glutamine phosphoribosylpyrophosphate amidotransferase (COG0034; EC 2.4.2.14): BLM14_RS11540 (WP_099999491.1, 497 aa)
  5-phospho-beta-D-ribosylamine + L-glutamate + diphosphate = 5-phospho-alpha-D-ribose 1-diphosphate + L-glutamine + H2O
- PurD, Phosphoribosylamine-glycine ligase (COG0151; EC 6.3.4.13): BLM14_RS13475 (WP_099999823.1, 428 aa)
  5-phospho-beta-D-ribosylamine + glycine + ATP = N(1)-(5-phospho-beta-D-ribosyl)glycinamide + ADP + phosphate + H(+)
- PurN, Folate-dependent phosphoribosylglycinamide formyltransferase (COG0299; EC 2.1.2.2): BLM14_RS11285 (WP_100001223.1, 187 aa)
  N(1)-(5-phospho-beta-D-ribosyl)glycinamide + (6R)-10-formyltetrahydrofolate = N(2)-formyl-N(1)-(5-phospho-beta-D-ribosyl)glycinamide + (6S)-5,6,7,8-tetrahydrofolate + H(+)
- PurU, Formyltetrahydrofolate hydrolase (COG0788; EC 3.5.1.10): BLM14_RS01745 (WP_099997824.1, 284 aa), BLM14_RS03330 (WP_162293134.1, 298 aa), BLM14_RS25135 (WP_100002926.1, 294 aa), BLM14_RS26785 (WP_100003114.1, 294 aa), BLM14_RS27800 (WP_100003277.1, 294 aa)
  (6R)-10-formyltetrahydrofolate + H2O = (6S)-5,6,7,8-tetrahydrofolate + formate + H(+)
- PurL1, Phosphoribosylformylglycinamidine (FGAM) synthase, synthetase domain (COG0046; EC 6.3.5.3): BLM14_RS06600 (WP_099998652.1, 743 aa)
  N(2)-formyl-N(1)-(5-phospho-beta-D-ribosyl)glycinamide + L-glutamine + ATP + H2O = 2-formamido-N(1)-(5-O-phospho-beta-D-ribosyl)acetamidine + L-glutamate + ADP + phosphate + H(+)
- PurL2, Phosphoribosylformylglycinamidine (FGAM) synthase, glutamine amidotransferase domain (COG0047; EC 6.3.5.3): BLM14_RS06645 (WP_099998659.1, 222 aa)
  N(2)-formyl-N(1)-(5-phospho-beta-D-ribosyl)glycinamide + L-glutamine + ATP + H2O = 2-formamido-N(1)-(5-O-phospho-beta-D-ribosyl)acetamidine + L-glutamate + ADP + phosphate + H(+)
- PurS, Phosphoribosylformylglycinamidine (FGAM) synthase, PurS subunit (COG1828; EC 6.3.5.3): BLM14_RS06660 (WP_099998662.1, 79 aa)
  N(2)-formyl-N(1)-(5-phospho-beta-D-ribosyl)glycinamide + L-glutamine + ATP + H2O = 2-formamido-N(1)-(5-O-phospho-beta-D-ribosyl)acetamidine + L-glutamate + ADP + phosphate + H(+)
- PurM, Phosphoribosylaminoimidazole (AIR) synthetase (COG0150; EC 6.3.3.1): BLM14_RS11280 (WP_099999445.1, 361 aa)
  2-formamido-N(1)-(5-O-phospho-beta-D-ribosyl)acetamidine + ATP = 5-amino-1-(5-phospho-beta-D-ribosyl)imidazole + ADP + phosphate + H(+)
- PurK, Phosphoribosylaminoimidazole carboxylase (NCAIR synthetase) (COG0026; EC 6.3.4.18): BLM14_RS00985 (WP_099997695.1, 357 aa)
  5-amino-1-(5-phospho-beta-D-ribosyl)imidazole + hydrogencarbonate + ATP = 5-carboxyamino-1-(5-phospho-D-ribosyl)imidazole + ADP + phosphate + 2 H(+)
- PurE, Phosphoribosylcarboxyaminoimidazole (NCAIR) mutase (COG0041; EC 5.4.99.18): BLM14_RS00980 (WP_099997694.1, 165 aa)
  5-carboxyamino-1-(5-phospho-D-ribosyl)imidazole + H(+) = 5-amino-1-(5-phospho-D-ribosyl)imidazole-4-carboxylate
- PurC, Phosphoribosylaminoimidazole-succinocarboxamide (SAICAR) synthase (COG0152; EC 6.3.2.6): BLM14_RS06665 (WP_099998663.1, 254 aa), BLM14_RS14360 (WP_100000019.1, 312 aa)
  5-amino-1-(5-phospho-D-ribosyl)imidazole-4-carboxylate + L-aspartate + ATP = (2S)-2-[5-amino-1-(5-phospho-beta-D-ribosyl)imidazole-4-carboxamido]succinate + ADP + phosphate + 2 H(+)
- PurB, Adenylosuccinate lyase (COG0015; EC 4.3.2.2): BLM14_RS06715 (WP_099998672.1, 438 aa), BLM14_RS23615 (WP_100002314.1, 356 aa)
  (1) N(6)-(1,2-dicarboxyethyl)-AMP = fumarate + AMP. (2) (2S)-2-[5-amino-1-(5-phospho-beta-D-ribosyl)imidazole-4-carboxamido]succinate = 5-amino-1-(5-phospho-beta-D-ribosyl)imidazole-4-carboxamide + fumarate
- PurH, Phosphoribosylaminoimidazolecarboxamide formyltransferase (AICAR transformylase) (COG0138; EC 2.1.2.3): BLM14_RS00135 (WP_099997555.1, 538 aa)
  (6R)-10-formyltetrahydrofolate + 5-amino-1-(5-phospho-beta-D-ribosyl)imidazole-4-carboxamide = 5-formamido-1-(5-phospho-D-ribosyl)imidazole-4-carboxamide + (6S)-5,6,7,8-tetrahydrofolate
- PurA, Adenylosuccinate synthase (COG0104; EC 6.3.4.4): BLM14_RS01690 (WP_099997815.1, 430 aa)
  IMP + L-aspartate + GTP = N(6)-(1,2-dicarboxyethyl)-AMP + GDP + phosphate + 2 H(+)
- GuaB, IMP dehydrogenase/GMP reductase (COG0516; EC 1.1.1.205): BLM14_RS13830 (WP_099999884.1, 501 aa)
  IMP + NAD(+) + H2O = XMP + NADH + H(+)
- GuaA1, GMP synthase, glutamine amidotransferase domain (COG0518; EC 6.3.5.2): BLM14_RS13770 (WP_099999874.1, 520 aa), BLM14_RS14325 (WP_100000012.1, 232 aa)
  XMP + L-glutamine + ATP + H2O = GMP + L-glutamate + AMP + diphosphate + 2 H(+)
- GuaA2, GMP synthase, PP-ATPase domain/subunit (COG0519; EC 6.3.5.2): BLM14_RS13770 (WP_099999874.1, 520 aa)
  XMP + L-glutamine + ATP + H2O = GMP + L-glutamate + AMP + diphosphate + 2 H(+)
Not found in this genome: PurT (COG0027), PurP (COG1759), PurO (COG3363)
